MapMan bin: RNA biosynthesis > RNA polymerase I-dependent transcription > transcription initiation factor (BRP1)
Species: Vaccinium macrocarpon
Database: MapMan bin assignment (PLAZA 5.0)
Identifier: 15.2.2
Parent bin: RNA biosynthesis > RNA polymerase I-dependent transcription

Genes assigned to this bin (1):
- vmacro17849
